Adenosylcobalamin biosynthesis in Skermanella aerolata

Class: Cofactor biosynthesis. Proteins placed by automatic annotation (unreviewed entries).

Sub-pathway: cob(II)yrinate a,c-diamide from sirohydrochlorin (anaerobic route)
Step 6 of 10: cobalt-precorrin-5B (C(1))-methyltransferase (EC 2.1.1.195). Genes: cbiD (SAE02_07320, A0A512DJC5)
  Co-precorrin-5B + S-adenosyl-L-methionine = Co-precorrin-6A + S-adenosyl-L-homocysteine [RHEA:26285]
Step 10 of 10: cobyrinate a,c-diamide synthase (glutamine-hydrolyzing) (EC 6.3.5.11). Genes: cbiA (SAE02_07340, A0A512DJD1)
  cob(II)yrinate + 2 L-glutamine + 2 ATP + 2 H2O = cob(II)yrinate a,c diamide + 2 L-glutamate + 2 ADP + 2 phosphate + 2 H(+) [RHEA:26289]

Sub-pathway: adenosylcobalamin from cob(II)yrinate a,c-diamide
Step 2 of 7: corrinoid adenosyltransferase (EC 2.5.1.17). Genes: cobO (SAE02_07390, A0A512DJE8)
  2 cob(II)yrinate a,c diamide + reduced [electron-transfer flavoprotein] + 2 ATP = 2 adenosylcob(III)yrinate a,c-diamide + 2 triphosphate + oxidized [electron-transfer flavoprotein] + 3 H(+) [RHEA:11528]
  2 cob(II)alamin + reduced [electron-transfer flavoprotein] + 2 ATP = 2 adenosylcob(III)alamin + 2 triphosphate + oxidized [electron-transfer flavoprotein] + 3 H(+) [RHEA:28671]
Step 2 of 7: corrinoid adenosyltransferase (EC 2.5.1.17). Genes: SAE02_63820 (A0A512E0I8)
  2 cob(II)alamin + reduced [electron-transfer flavoprotein] + 2 ATP = 2 adenosylcob(III)alamin + 2 triphosphate + oxidized [electron-transfer flavoprotein] + 3 H(+) [RHEA:28671]
  2 cob(II)yrinate a,c diamide + reduced [electron-transfer flavoprotein] + 2 ATP = 2 adenosylcob(III)yrinate a,c-diamide + 2 triphosphate + oxidized [electron-transfer flavoprotein] + 3 H(+) [RHEA:11528]
Step 5 of 7: adenosylcobinamide-phosphate guanylyltransferase (EC 2.7.7.62); adenosylcobinamide kinase (EC 2.7.1.156). Genes: cobU (SAE02_07420, A0A512DJD5)
  adenosylcob(III)inamide phosphate + GTP + H(+) = adenosylcob(III)inamide-GDP + diphosphate [RHEA:22712]
  adenosylcob(III)inamide + GTP = adenosylcob(III)inamide phosphate + GDP + H(+) [RHEA:15765]
  adenosylcob(III)inamide + ATP = adenosylcob(III)inamide phosphate + ADP + H(+) [RHEA:15769]
Step 7 of 7: adenosylcobinamide-GDP ribazoletransferase (EC 2.7.8.26). Genes: cobS (SAE02_27690, A0A512DQ56)
  alpha-ribazole 5'-phosphate + adenosylcob(III)inamide-GDP = adenosylcob(III)alamin 5'-phosphate + GMP + H(+) [RHEA:23560]
  alpha-ribazole + adenosylcob(III)inamide-GDP = adenosylcob(III)alamin + GMP + H(+) [RHEA:16049]

Not placed at a step:
Member: threonine-phosphate decarboxylase (EC 4.1.1.81). Genes: SAE02_07250 (A0A512DJC8)
  O-phospho-L-threonine + H(+) = (R)-1-aminopropan-2-yl phosphate + CO2 [RHEA:11492]
Other members. Genes: cbiN (SAE02_07220, A0A512DJB9), SAE02_07310 (A0A512DJC6), SAE02_07300 (A0A512DJD0), cobH (SAE02_07270, A0A512DJD2), cobI (SAE02_07290, A0A512DJD4), cobD_1 (SAE02_07350, A0A512DJD7), cbiM (SAE02_07230, A0A512DJG8), SAE02_07280 (A0A512DK69), cobQ (SAE02_07380, A0A512DK73), cobD_2 (SAE02_27550, A0A512DQ69)
